A KEGG organism pathway
Organism: Corynebacterium renale (Prokaryotes > Bacteria > Actinomycetota > Corynebacterium)
The steps and any description are KEGG's general ones. This genome's genes are matched to them by orthology.

Genes:
* NCTC7448_01507: 5-formyltetrahydrofolate cyclo-ligase [K01934; EC 6.3.3.2]
* folA (NCTC7448_01480): Dihydrofolate reductase [K00287; EC 1.5.1.3]
* glyA1 (NCTC7448_01600): serine hydroxymethyltransferase [K00600; EC 2.1.2.1]
* thyA (NCTC7448_01481): thymidylate synthase [K00560; EC 2.1.1.45]

Name of this pathway: Folate transport and metabolism - Corynebacterium renale
KEGG pathway crl04981
Class: Organismal Systems > Digestive system
